# Propanoate metabolism - Xanthomonas vasicola pv. vasculorum
KEGG pathway xva00640
Organism: Xanthomonas vasicola pv. vasculorum (Prokaryotes > Bacteria > other Gammaproteobacteria > Xanthomonas)
The steps and any description are KEGG's general ones. This genome's genes are matched to them by orthology.
Class: Metabolism > Carbohydrate metabolism

Methylcitrate cycle (module M00982, complete in this genome):
1) Oxaloacetate + Propanoyl-CoA <=> 2-Methylcitrate. 2-Methylcitrate + CoA <=> Propanoyl-CoA + Oxaloacetate + H2O (R00931, EC 2.3.3.5). Catalysed by 2-methylcitrate synthase: C7V42_06005.
2) 2-Methylcitrate => 2-Methyl-trans-aconitate. 2-Methylcitrate <=> 2-Methyl-trans-aconitate + H2O (R11263, EC 4.2.1.117). Catalysed by 2-methylcitrate dehydratase (2-methyl-trans-aconitate forming): acnD (C7V42_06010).
3) 2-Methyl-trans-aconitate <=> (Z)-But-2-ene-1,2,3-tricarboxylate (R11264, EC 5.3.3.-). Catalysed by 2-methylaconitate isomerase: prpF (C7V42_06020).
4) (Z)-But-2-ene-1,2,3-tricarboxylate <=> (2S,3R)-3-Hydroxybutane-1,2,3-tricarboxylate. (2S,3R)-3-Hydroxybutane-1,2,3-tricarboxylate <=> (Z)-But-2-ene-1,2,3-tricarboxylate + H2O (R04425, EC 4.2.1.99). Catalysed by aconitate hydratase 2 / 2-methylisocitrate dehydratase: acnB (C7V42_12545); aconitate hydratase A / 2-methylisocitrate dehydratase: acnA (C7V42_12560).
5) (2S,3R)-3-Hydroxybutane-1,2,3-tricarboxylate <=> Succinate. (2S,3R)-3-Hydroxybutane-1,2,3-tricarboxylate <=> Pyruvate + Succinate (R00409, EC 4.1.3.30). Catalysed by isocitrate/methylisocitrate lyase: C7V42_01135; methylisocitrate lyase: C7V42_05995.
6) Succinate => Fumarate. Quinone + Succinate <=> Hydroquinone + Fumarate (R02164, EC 1.3.5.1). Catalysed by succinate dehydrogenase flavoprotein subunit: C7V42_11195; succinate dehydrogenase iron-sulfur subunit: C7V42_11205; succinate dehydrogenase cytochrome b subunit: sdhC (C7V42_11185); succinate dehydrogenase membrane anchor subunit: sdhD (C7V42_11190).
7) Fumarate => (S)-Malate. (S)-Malate <=> Fumarate + H2O (R01082, EC 4.2.1.2). Catalysed by fumarate hydratase, class I: C7V42_07970; fumarate hydratase, class II: aspA (C7V42_08350).
8) (S)-Malate => Oxaloacetate. (S)-Malate + NAD+ <=> Oxaloacetate + NADH + H+ (R00342, EC 1.1.1.37). Catalysed by malate dehydrogenase: C7V42_05445.

Further reactions:
  Propenoyl-CoA <=> 3-Hydroxypropionyl-CoA. 3-Hydroxypropionyl-CoA <=> Propenoyl-CoA + H2O (R03045, EC 4.2.1.17). Catalysed by 3-hydroxyacyl-CoA dehydrogenase / enoyl-CoA hydratase / 3-hydroxybutyryl-CoA epimerase: C7V42_07140.
  3-Oxopropanoate => Acetyl-CoA. 3-Oxopropanoate + CoA + NAD+ <=> Acetyl-CoA + CO2 + NADH + H+ (R00705, EC 1.2.1.18, 1.2.1.27). Catalysed by malonate-semialdehyde dehydrogenase (acetylating) / methylmalonate-semialdehyde dehydrogenase: mmsA (C7V42_07100).
  3-Oxopropanoate => Acetyl-CoA. 3-Oxopropanoate + CoA + NADP+ <=> Acetyl-CoA + CO2 + NADPH + H+ (R00706, EC 1.2.1.18). Catalysed by malonate-semialdehyde dehydrogenase (acetylating) / methylmalonate-semialdehyde dehydrogenase: mmsA.
  Propanoyl-CoA <=> Propionyladenylate. Propionyladenylate + CoA <=> AMP + Propanoyl-CoA (R00926, EC 6.2.1.1). Catalysed by acetyl-CoA synthetase: acs (C7V42_21310).
  Propionyladenylate <=> Propanoate. ATP + Propanoate <=> Diphosphate + Propionyladenylate (R01354, EC 6.2.1.1). Catalysed by acetyl-CoA synthetase: acs.
  Thiamin diphosphate + 2-Oxobutanoate => 2-(alpha-Hydroxypropyl)thiamine diphosphate. 2-Oxobutanoate + Thiamin diphosphate <=> 2-(alpha-Hydroxypropyl)thiamine diphosphate + CO2 (R10996, EC 1.2.4.4). Catalysed by 2-oxoisovalerate dehydrogenase E1 component subunit alpha: pdhA (C7V42_02255); 2-oxoisovalerate dehydrogenase E1 component subunit beta: C7V42_02250.
  2-(alpha-Hydroxypropyl)thiamine diphosphate + Enzyme N6-(lipoyl)lysine <=> Enzyme N6-(S-propyldihydrolipoyl)lysine + Thiamin diphosphate (R10997, EC 1.2.4.4). Catalysed by 2-oxoisovalerate dehydrogenase E1 component subunit alpha: pdhA; 2-oxoisovalerate dehydrogenase E1 component subunit beta: C7V42_02250.
  Enzyme N6-(S-propyldihydrolipoyl)lysine => Enzyme N6-(dihydrolipoyl)lysine + Propanoyl-CoA. Propanoyl-CoA + Enzyme N6-(dihydrolipoyl)lysine <=> CoA + Enzyme N6-(S-propyldihydrolipoyl)lysine (R10998, EC 2.3.1.168). Catalysed by 2-oxoisovalerate dehydrogenase E2 component (dihydrolipoyl transacylase): C7V42_02240.
  Enzyme N6-(dihydrolipoyl)lysine => Enzyme N6-(lipoyl)lysine. Enzyme N6-(dihydrolipoyl)lysine + NAD+ <=> Enzyme N6-(lipoyl)lysine + NADH + H+ (R07618, EC 1.8.1.4). Catalysed by dihydrolipoyl dehydrogenase: lpdA (C7V42_08295), lpdA (C7V42_18750).
  3-Oxopropanoate <=> beta-Alanine. L-Alanine + 3-Oxopropanoate <=> Pyruvate + beta-Alanine (R00907, EC 2.6.1.18). Catalysed by beta-alanine--pyruvate transaminase: C7V42_09830.
  beta-Alanine <=> 3-Oxopropanoate. beta-Alanine + 2-Oxoglutarate <=> 3-Oxopropanoate + L-Glutamate (R00908, EC 2.6.1.19). Catalysed by 4-aminobutyrate aminotransferase / (S)-3-amino-2-methylpropionate transaminase / 5-aminovalerate transaminase: C7V42_21075.
  Acetyl-CoA => Malonyl-CoA. ATP + Acetyl-CoA + HCO3- <=> ADP + Orthophosphate + Malonyl-CoA (R00742, EC 6.4.1.2). Catalysed by acetyl-CoA carboxylase, biotin carboxylase subunit: accC (C7V42_02745); acetyl-CoA carboxylase carboxyl transferase subunit alpha: C7V42_07635; acetyl-CoA carboxylase carboxyl transferase subunit beta: C7V42_13820; acetyl-CoA carboxylase biotin carboxyl carrier protein: C7V42_02755.
  (S)-Methylmalonate semialdehyde => Propanoyl-CoA. (S)-Methylmalonate semialdehyde + CoA + NAD+ <=> Propanoyl-CoA + CO2 + NADH + H+ (R00935, EC 1.2.1.27). Catalysed by malonate-semialdehyde dehydrogenase (acetylating) / methylmalonate-semialdehyde dehydrogenase: mmsA.
  Succinate <=> Succinyl-CoA. ATP + Succinate + CoA <=> ADP + Orthophosphate + Succinyl-CoA (R00405, EC 6.2.1.5). Catalysed by succinyl-CoA synthetase alpha subunit: C7V42_16550; succinyl-CoA synthetase beta subunit: C7V42_16555.

Modules complete in this genome:
  Methylcitrate cycle (M00982)
